A KEGG organism pathway
Organism: Mycolicibacterium phocaicum (Prokaryotes > Bacteria > Actinomycetota > Mycolicibacterium)
Projected from a reference pathway through KEGG orthologs, so not all of it need apply to this organism.

Reaction sequence 1 (genes listed for only part of it)
1) GTP => 2,5-Diamino-6-(5-phospho-D-ribosylamino)pyrimidin-4(3H)-one. GTP + 4 H2O <=> Formate + 2,5-Diamino-6-(5-phospho-D-ribosylamino)pyrimidin-4(3H)-one + 2 Orthophosphate (R00425, EC 3.5.4.25). Catalysed by 3,4-dihydroxy 2-butanone 4-phosphate synthase / GTP cyclohydrolase II: ribAB (MPHO_09830).
2) 2,5-Diamino-6-(5-phospho-D-ribosylamino)pyrimidin-4(3H)-one => 5-Amino-6-(5'-phosphoribosylamino)uracil. 2,5-Diamino-6-(5-phospho-D-ribosylamino)pyrimidin-4(3H)-one + H2O <=> 5-Amino-6-(5'-phosphoribosylamino)uracil + Ammonia (R03459, EC 3.5.4.26). Catalysed by diaminohydroxyphosphoribosylaminopyrimidine deaminase / 5-amino-6-(5-phosphoribosylamino)uracil reductase: ribD (MPHO_09890).
3) 5-Amino-6-(5'-phosphoribosylamino)uracil => 5-Amino-6-(5'-phospho-D-ribitylamino)uracil. 5-Amino-6-(5'-phospho-D-ribitylamino)uracil + NADP+ <=> 5-Amino-6-(5'-phosphoribosylamino)uracil + NADPH + H+ (R03458, EC 1.1.1.193). Catalysed by diaminohydroxyphosphoribosylaminopyrimidine deaminase / 5-amino-6-(5-phosphoribosylamino)uracil reductase: ribD.
4) 5-Amino-6-(5'-phospho-D-ribitylamino)uracil => 5-Amino-6-(1-D-ribitylamino)uracil. Reaction R07280. No gene is listed for this step.
5) New starting compound: D-Ribulose 5-phosphate => L-3,4-Dihydroxybutan-2-one 4-phosphate. D-Ribulose 5-phosphate <=> L-3,4-Dihydroxybutan-2-one 4-phosphate + Formate (R07281, EC 4.1.99.12). Catalysed by 3,4-dihydroxy 2-butanone 4-phosphate synthase / GTP cyclohydrolase II: ribAB.
6) 5-Amino-6-(1-D-ribitylamino)uracil + L-3,4-Dihydroxybutan-2-one 4-phosphate => 6,7-Dimethyl-8-(D-ribityl)lumazine. 5-Amino-6-(1-D-ribitylamino)uracil + L-3,4-Dihydroxybutan-2-one 4-phosphate <=> 6,7-Dimethyl-8-(D-ribityl)lumazine + 2 H2O + Orthophosphate (R04457, EC 2.5.1.78). Catalysed by 6,7-dimethyl-8-ribityllumazine synthase: ribE_1 (MPHO_09820).
7) 6,7-Dimethyl-8-(D-ribityl)lumazine => Riboflavin. 2 6,7-Dimethyl-8-(D-ribityl)lumazine <=> Riboflavin + 5-Amino-6-(1-D-ribitylamino)uracil (R00066, EC 2.5.1.9). Catalysed by riboflavin synthase: ribE_2 (MPHO_09840).
8) Riboflavin => FMN. ATP + Riboflavin <=> ADP + FMN (R00549, EC 2.7.1.26). Catalysed by riboflavin kinase / FMN adenylyltransferase: ribF (MPHO_13210).
9) FMN => FAD. ATP + FMN <=> Diphosphate + FAD (R00161, EC 2.7.7.2). Catalysed by riboflavin kinase / FMN adenylyltransferase: ribF.

Further reactions
  Reduced FMN => Dimethylbenzimidazole. Reduced FMN + Oxygen <=> Dimethylbenzimidazole + D-Erythrose 4-phosphate + H2O (R09083, EC 1.13.11.79). Catalysed by 5,6-dimethylbenzimidazole synthase: bluB (MPHO_47040).

The pathway described above: Riboflavin metabolism - Mycolicibacterium phocaicum
KEGG pathway mphu00740
Class: Metabolism > Metabolism of cofactors and vitamins
